Organism: Dongia mobilis. Proteins placed by automatic annotation (unreviewed entries).

Sub-pathway: GMP from XMP (L-Gln route)
Step 1 of 1: GMP synthase (glutamine-hydrolyzing) (EC 6.3.5.2). Genes: guaA (A8950_1369, A0A4R6WUX1)
  XMP + L-glutamine + ATP + H2O = GMP + L-glutamate + AMP + diphosphate + 2 H(+) [RHEA:11680]

Pathway: GMP biosynthesis (purine metabolism) in Dongia mobilis.
